Pathway: beta-Lactam resistance - Companilactobacillus pabuli
KEGG pathway cpab01501
Organism: Companilactobacillus pabuli (Prokaryotes > Bacteria > Bacilli > Companilactobacillus)
The steps and any description are KEGG's general ones. This genome's genes are matched to them by orthology.
Class: Human Diseases > Drug resistance: antimicrobial

## Interactions and regulation (reference wiring, genes placed by orthology)
  beta-Lactam antibiotics inhibits G6534_05220 [mrcA], G6534_07470 [pbp1b], G6534_07130 [pbp2A] and G6534_08210 [abcA].
  beta-Lactam antibiotics indirectly activates G6534_10970 [oppA] group (G6534_10970 [oppA], G6534_10965 [oppB], G6534_10960 [oppC], G6534_10955 [oppD], G6534_10950 [oppF]).

## Genes
  G6534_10970: peptide ABC transporter substrate-binding protein [K15580]
  G6534_10965: ABC transporter permease [K15581]
  G6534_10960: ABC transporter permease [K15582]
  G6534_10955: ABC transporter ATP-binding protein [K15583]
  G6534_10950: ABC transporter ATP-binding protein [K10823]
  G6534_08210: ABC transporter ATP-binding protein [K18104; EC 7.6.2.2]
  G6534_05220: penicillin-binding protein [K05366; EC 2.4.99.28, 3.4.16.4]
  G6534_07470: penicillin-binding protein [K03693]
  G6534_07130: PBP1A family penicillin-binding protein [K12555; EC 2.4.99.28, 3.4.16.4]
